Cell cycle organisation > mitosis and meiosis > sister chromatid separation > spindle assembly checkpoint machinery > checkpoint protein (MAD1)
Ceratophyllum demersum, MapMan bin assignment (PLAZA 5.0)

Identifier: 13.3.4.5.3
Parent bin: Cell cycle organisation > mitosis and meiosis > sister chromatid separation > spindle assembly checkpoint machinery

Genes assigned to this bin (1):
- CDE05G2940
